L-threonine biosynthesis in Leptospira fletcheri

Class: Amino-acid biosynthesis. Proteins placed by automatic annotation (unreviewed entries).

Sub-pathway: L-threonine from L-aspartate
Step 1 of 5: aspartate kinase (EC 2.7.2.4). Genes: EHO60_07640 (A0A4R9GHA9)
  L-aspartate + ATP = 4-phospho-L-aspartate + ADP [RHEA:23776]
Step 3 of 5: homoserine dehydrogenase (EC 1.1.1.3). Genes: EHO60_06660 (A0A4R9GGY0)
  L-homoserine + NADP(+) = L-aspartate 4-semialdehyde + NADPH + H(+) [RHEA:15761]
Step 4 of 5: homoserine kinase (EC 2.7.1.39). Genes: thrB (EHO60_00355, A0A4R9GL34)
  L-homoserine + ATP = O-phospho-L-homoserine + ADP + H(+) [RHEA:13985]

Not placed at a step:
Other members. Genes: asd (EHO60_12365, A0A4R9GB22)
